A KEGG organism pathway
Organism: Microplitis demolitor (Eukaryotes > Animals > Insects > Hymenoptera)
Derived from the reference map by orthology, which does not show that the pathway is active here.

Interactions and regulation (reference wiring, genes placed by orthology)
Key: -> activation, -| inhibition, => induced expression, =| repressed expression, --- binding, -+- dissociation, ..> indirect effect, -/- lost interaction, ... state change.
PAN2 --- PAN3
pAbp --- Tob/103575451 [TOB]/103580741 [TOB]
pAbp -> PAN3 (binding/association)
pAbp -> Pop2

Genes
Dcps (103577054): m7GpppX diphosphatase [K12584; EC 3.6.1.59]
Csl4 (103580094): exosome complex component CSL4 [K07573]
Naam (103571106): exosome complex component RRP4 isoform X1 [K03679]
Rrp40 (103575163): exosome complex component RRP40 [K03681]
103570821: exosome complex component RRP43 [K12586]
103575694: exosome complex component MTR3 [K12587]
Rrp42 (103578356): exosome complex component RRP42 [K12589]
Ski6 (103580430): exosome complex component RRP41 [K11600]
Rrp46 (103573301): exosome complex component RRP46 [K12590]
Rrp45 (103572521): exosome complex component rrp45 [K03678]
Dis3 (103574731): exosome complex exonuclease RRP44 isoform X1 [K12585; EC 3.1.13.-]
103578136: exosome component 10 [K12591; EC 3.1.13.-]
103569273: nuclear nucleic acid-binding protein C1D [K12592]
Mpp6 (103580505): M-phase phosphoprotein 6 [K12593]
103575686: non-canonical poly(A) RNA polymerase PAPD5 [K03514; EC 2.7.7.19]
Mtr4 (103570857): superkiller viralicidic activity 2-like 2 [K12598; EC 5.6.2.6]
tst (103578678): helicase SKI2W [K12599; EC 5.6.2.6]
103573513: tetratricopeptide repeat protein 37 [K12600]
103575403: WD repeat-containing protein 61 [K12602]
twin (103570745): CCR4-NOT transcription complex subunit 6-like [K12603; EC 3.1.13.4]
103574067: CCR4-NOT transcription complex subunit 6-like [K12603; EC 3.1.13.4]
106693497: CCR4-NOT transcription complex subunit 6-like [K12603; EC 3.1.13.4]
Not1 (103580141): CCR4-NOT transcription complex subunit 1 [K12604]
103576150: CCR4-NOT transcription complex subunit 2 isoform X1 [K12605]
Not3 (103578047): CCR4-NOT transcription complex subunit 3 [K12580]
Cnot4 (103579369): uncharacterized protein DDB_G0283357 isoform X1 [K10643; EC 2.3.2.27]
Pop2 (103571729): CCR4-NOT transcription complex subunit 7 isoform X1 [K12581]
Rcd-1 (103571247): cell differentiation protein RCD1 homolog [K12606]
Not10 (103570778): CCR4-NOT transcription complex subunit 10 [K12607]
103571373: ATP-dependent RNA helicase DHX36 isoform X1 [K14442; EC 5.6.2.6]
103570837: poly(A)-specific ribonuclease PARN [K01148; EC 3.1.13.4]
103572064: poly(A)-specific ribonuclease PARN-like domain-containing protein 1 [K01148; EC 3.1.13.4]
Tob (103568435): protein Tob1 isoform X1 [K14443]
103575451: protein BTG2-like [K14443]
103580741: protein BTG3 [K14443]
pAbp (103569239): polyadenylate-binding protein 4-like isoform X2 [K13126]
PAN2 (103569857): PAB-dependent poly(A)-specific ribonuclease subunit PAN2 isoform X1 [K12571; EC 3.1.13.4]
PAN3 (103575706): PAB-dependent poly(A)-specific ribonuclease subunit PAN3 [K12572]
DCP1 (103571577): mRNA-decapping enzyme 1B [K12611; EC 3.-.-.-]
DCP2 (103577643): m7GpppN-mRNA hydrolase [K12613; EC 3.6.1.62]
me31B (103574987): putative ATP-dependent RNA helicase me31b [K12614; EC 5.6.2.7]
Edc3 (103568539): enhancer of mRNA-decapping protein 3 isoform X1 [K12615]
Ge-1 (103569272): enhancer of mRNA-decapping protein 4 isoform X1 [K12616]
Patr-1 (103573887): protein PAT1 homolog 1 [K12617]
pcm (103571248): 5'-3' exoribonuclease 1 isoform X1 [K12618; EC 3.1.13.-]
Rat1 (103578704): 5'-3' exoribonuclease 2 homolog [K12619; EC 3.1.13.-]
LSm1 (103572686): U6 snRNA-associated Sm-like protein LSm1 [K12620]
103578338: U6 snRNA-associated Sm-like protein LSm2 [K12621]
106693802: U6 snRNA-associated Sm-like protein LSm2 [K12621]
LSm3 (103571050): U6 snRNA-associated Sm-like protein LSm3 [K12622]
103569808: U6 snRNA-associated Sm-like protein LSm4 [K12623]
103577724: U6 snRNA-associated Sm-like protein LSm5 [K12624]
103569138: U6 snRNA-associated Sm-like protein LSm6 [K12625]
103579289: U6 snRNA-associated Sm-like protein LSm7 [K12626]
103573813: U6 snRNA-associated Sm-like protein LSm8 [K12627]
103569410: enolase-like [K01689; EC 4.2.1.11]
Eno (103571509): enolase isoform X2 [K01689; EC 4.2.1.11]
PNPase (103578368): polyribonucleotide nucleotidyltransferase 1, mitochondrial [K00962; EC 2.7.7.8]
Pfk (103568326): ATP-dependent 6-phosphofructokinase [K00850; EC 2.7.1.11]
Hsc70-5 (103580795): heat shock 70 kDa protein cognate 5 [K04043]
Hsp60A (103578056): 60 kDa heat shock protein, mitochondrial [K04077; EC 5.6.1.7]

The pathway described above: RNA degradation - Microplitis demolitor
KEGG pathway mdl03018
Class: Genetic Information Processing > Folding, sorting and degradation

The correct processing, quality control and turnover of cellular RNA molecules are critical to many aspects in the expression of genetic information. In eukaryotes, two major pathways of mRNA decay exist and both pathways are initiated by poly(A) shortening of the mRNA. In the 5' to 3' pathway, this is followed by decapping which then permits the 5' to 3' exonucleolytic degradation of transcripts. In the 3' to 5' pathway, the exosome, a large multisubunit complex, plays a key role. The exosome exists in archaeal cells, too. In bacteria, endoribonuclease E, a key enzyme involved in RNA decay and processing, organizes a protein complex called degradosome. RNase E or R interacts with the phosphate-dependent exoribonuclease polynucleotide phosphorylase, DEAD-box helicases, and additional factors in the RNA-degrading complex.

Related pathways
mRNA surveillance pathway
